S-adenosyl-L-methionine biosynthesis in Pararhodospirillum oryzae

Class: Amino-acid biosynthesis. Proteins placed by automatic annotation (unreviewed entries).

Sub-pathway: S-adenosyl-L-methionine from L-methionine
Step 1 of 1: methionine adenosyltransferase (EC 2.5.1.6). Genes: metK2 (ROR02_28220, A0A512HB56)
  L-methionine + ATP + H2O = S-adenosyl-L-methionine + phosphate + diphosphate [RHEA:21080]
